Pathway: Chlorocyclohexane and chlorobenzene degradation - Nonomuraea fuscirosea
KEGG pathway nfs00361
Organism: Nonomuraea fuscirosea (Prokaryotes > Bacteria > Actinomycetota > Nonomuraea)
Derived from the reference map by orthology, which does not show that the pathway is active here.
Class: Metabolism > Xenobiotics biodegradation and metabolism

Reactions:
1,3,4,6-Tetrachloro-1,4-cyclohexadiene => 2,4,5-Trichloro-2,5-cyclohexadiene-1-ol. 1,3,4,6-Tetrachloro-1,4-cyclohexadiene + H2O <=> 2,4,5-Trichloro-2,5-cyclohexadiene-1-ol + Hydrochloric acid (R05369, EC 3.8.1.5). Catalysed by haloalkane dehalogenase: OIE67_06495, OIE67_18460, OIE67_20685.
2,4,5-Trichloro-2,5-cyclohexadiene-1-ol => 2,5-Dichloro-2,5-cyclohexadiene-1,4-diol. 2,4,5-Trichloro-2,5-cyclohexadiene-1-ol + H2O <=> 2,5-Dichloro-2,5-cyclohexadiene-1,4-diol + Hydrochloric acid (R05370, EC 3.8.1.5). Catalysed by haloalkane dehalogenase: OIE67_06495, OIE67_18460, OIE67_20685.
2,5-Dichloro-carboxymethylenebut-2-en-4-olide => 2,5-Dichloro-4-oxohex-2-enedioate. 2,5-Dichloro-carboxymethylenebut-2-en-4-olide + H2O <=> 2,5-Dichloro-4-oxohex-2-enedioate (R06835, EC 3.1.1.45). Catalysed by carboxymethylenebutenolidase: OIE67_24390, OIE67_45810.
Chloroacetic acid => Glycolate. Chloroacetic acid + H2O <=> Glycolate + Hydrochloric acid (R05287, EC 3.8.1.2, 3.8.1.3). Catalysed by 2-haloacid dehalogenase: OIE67_36875, OIE67_39330; haloacetate dehalogenase: OIE67_32640.
cis-2-Chloro-4-carboxymethylenebut-2-en-1,4-olide => 2-Chloromaleylacetate. cis-2-Chloro-4-carboxymethylenebut-2-en-1,4-olide + H2O <=> 2-Chloromaleylacetate (R05511, EC 3.1.1.45). Catalysed by carboxymethylenebutenolidase: OIE67_24390, OIE67_45810.
trans-4-Carboxymethylenebut-2-en-4-olide => 2-Maleylacetate. trans-4-Carboxymethylenebut-2-en-4-olide + H2O <=> 2-Maleylacetate (R06838, EC 3.1.1.45). Catalysed by carboxymethylenebutenolidase: OIE67_24390, OIE67_45810.
4-Chlorocatechol => 3-Chloro-cis,cis-muconate. 4-Chlorocatechol + Oxygen <=> 3-Chloro-cis,cis-muconate (R04258, EC 1.13.11.1). Catalysed by catechol 1,2-dioxygenase: OIE67_52420.
cis-4-Carboxymethylenebut-2-en-4-olide => 2-Maleylacetate. cis-4-Carboxymethylenebut-2-en-4-olide + H2O <=> 2-Maleylacetate (R03893, EC 3.1.1.45). Catalysed by carboxymethylenebutenolidase: OIE67_24390, OIE67_45810.
Protoanemonin => cis-Acetylacrylate. Protoanemonin + H2O <=> cis-Acetylacrylate (R05510, EC 3.1.1.45). Catalysed by carboxymethylenebutenolidase: OIE67_24390, OIE67_45810.
beta-1,2,3,4,5,6-Hexachlorocyclohexane => beta-2,3,4,5,6-Pentachlorocyclohexanol. beta-1,2,3,4,5,6-Hexachlorocyclohexane + H2O <=> beta-2,3,4,5,6-Pentachlorocyclohexanol + Hydrochloric acid (R07669, EC 3.8.1.5). Catalysed by haloalkane dehalogenase: OIE67_06495, OIE67_18460, OIE67_20685.
beta-2,3,4,5,6-Pentachlorocyclohexanol => beta-2,3,5,6-Tetrachloro-1,4-cyclohexanediol. beta-2,3,4,5,6-Pentachlorocyclohexanol + H2O <=> beta-2,3,5,6-Tetrachloro-1,4-cyclohexanediol + Hydrochloric acid (R07670, EC 3.8.1.5). Catalysed by haloalkane dehalogenase: OIE67_06495, OIE67_18460, OIE67_20685.
Tetrachlorocatechol => Tetrachloro-cis,cis-muconate. Tetrachlorocatechol + Oxygen <=> Tetrachloro-cis,cis-muconate (R09134, EC 1.13.11.1). Catalysed by catechol 1,2-dioxygenase: OIE67_52420.
2,3,5-Trichlorodienelactone => 2,3,5-Trichloromaleylacetate. 2,3,5-Trichlorodienelactone + H2O <=> 2,3,5-Trichloromaleylacetate (R09136, EC 3.1.1.45). Catalysed by carboxymethylenebutenolidase: OIE67_24390, OIE67_45810.
